Pathway: Butanoate metabolism - Vibrio alfacsensis
KEGG pathway vaf00650
Organism: Vibrio alfacsensis (Prokaryotes > Bacteria > other Gammaproteobacteria > Vibrio)
Projected from a reference pathway through KEGG orthologs, so not all of it need apply to this organism.
Class: Metabolism > Carbohydrate metabolism

GABA (gamma-Aminobutyrate) shunt (module M00027, partly present):
1. L-Glutamate => 4-Aminobutanoate. L-Glutamate <=> 4-Aminobutanoate + CO2 (R00261, EC 4.1.1.15). Catalysed by glutamate decarboxylase: D1115_04790.
2. 4-Aminobutanoate <=> Succinate semialdehyde. Reaction R01648 or R10178. No gene is listed for this step.
3. Succinate semialdehyde => Succinate. Succinate semialdehyde + NAD+ + H2O <=> Succinate + NADH + H+ (R00713, EC 1.2.1.16). Catalysed by succinate-semialdehyde dehydrogenase / glutarate-semialdehyde dehydrogenase: D1115_02370. Alternatively: Succinate semialdehyde + NADP+ + H2O <=> Succinate + NADPH + H+ (R00714, EC 1.2.1.16, 1.2.1.79). Catalysed by succinate-semialdehyde dehydrogenase / glutarate-semialdehyde dehydrogenase: D1115_02370.

Further reactions:
- Acetyl-CoA <=> Acetoacetyl-CoA. 2 Acetyl-CoA <=> CoA + Acetoacetyl-CoA (R00238, EC 2.3.1.16, 2.3.1.9). Catalysed by acetyl-CoA C-acetyltransferase: D1115_20275, D1115_22700, D1115_23190.
- (S)-3-Hydroxy-3-methylglutaryl-CoA => Acetoacetate + Acetyl-CoA. (S)-3-Hydroxy-3-methylglutaryl-CoA <=> Acetyl-CoA + Acetoacetate (R01360, EC 4.1.3.4). Catalysed by hydroxymethylglutaryl-CoA lyase: D1115_19720.
- Acetoacetate => Acetoacetyl-CoA. ATP + Acetoacetate + CoA <=> AMP + Diphosphate + Acetoacetyl-CoA (R01357, EC 6.2.1.16). Catalysed by acetoacetyl-CoA synthetase: D1115_20035.
- Succinate <=> Fumarate. Quinone + Succinate <=> Hydroquinone + Fumarate (R02164, EC 1.3.5.1). Catalysed by succinate dehydrogenase flavoprotein subunit: D1115_11015; succinate dehydrogenase iron-sulfur subunit: D1115_11010; succinate dehydrogenase cytochrome b subunit: D1115_11025; succinate dehydrogenase membrane anchor subunit: sdhD (D1115_11020); succinate dehydrogenase flavoprotein subunit: frdA (D1115_01150); succinate dehydrogenase iron-sulfur subunit: D1115_01145; succinate dehydrogenase subunit C: frdC (D1115_01140); succinate dehydrogenase subunit D: frdD (D1115_01135).
- Pyruvate => Acetyl-CoA. Acetyl-CoA + Formate <=> CoA + Pyruvate (R00212, EC 2.3.1.54). Catalysed by formate C-acetyltransferase: pflB (D1115_05030), pflB (D1115_10280).
- Pyruvate => (S)-2-Acetolactate. (S)-2-Acetolactate + CO2 <=> 2 Pyruvate (R00226, EC 2.2.1.6). Catalysed by acetolactate synthase I/II/III large subunit: D1115_13440, D1115_15180; acetolactate synthase I/III small subunit: D1115_13435; acetolactate synthase II small subunit: D1115_15185.
- Butanal => Butanoyl-CoA. Butanal + CoA + NAD+ <=> Butanoyl-CoA + NADH + H+ (R01172, EC 1.2.1.10, 1.2.1.87). Catalysed by acetaldehyde/propanal dehydrogenase: D1115_22445.
- Crotonoyl-CoA => Butanoyl-CoA. Butanoyl-CoA + NAD+ <=> Crotonoyl-CoA + NADH + H+ (R01171, EC 1.3.1.44). Catalysed by enoyl-[acyl-carrier protein] reductase / trans-2-enoyl-CoA reductase (NAD+): D1115_06115, D1115_18770.
- Crotonoyl-CoA <=> (S)-3-Hydroxybutanoyl-CoA. (S)-3-Hydroxybutanoyl-CoA <=> Crotonoyl-CoA + H2O (R03026, EC 4.2.1.17). Catalysed by enoyl-CoA hydratase: D1115_22790; 3-hydroxyacyl-CoA dehydrogenase / enoyl-CoA hydratase / 3-hydroxybutyryl-CoA epimerase: fadJ (D1115_04575); 3-hydroxyacyl-CoA dehydrogenase / enoyl-CoA hydratase / 3-hydroxybutyryl-CoA epimerase / enoyl-CoA isomerase: fadB (D1115_00135).
- (S)-3-Hydroxybutanoyl-CoA <=> Acetoacetyl-CoA. (S)-3-Hydroxybutanoyl-CoA + NAD+ <=> Acetoacetyl-CoA + NADH + H+ (R01975, EC 1.1.1.35). Catalysed by 3-hydroxyacyl-CoA dehydrogenase / enoyl-CoA hydratase / 3-hydroxybutyryl-CoA epimerase: fadJ; 3-hydroxyacyl-CoA dehydrogenase / enoyl-CoA hydratase / 3-hydroxybutyryl-CoA epimerase / enoyl-CoA isomerase: fadB.
- (S)-3-Hydroxybutanoyl-CoA <=> (R)-3-Hydroxybutanoyl-CoA (R03276, EC 5.1.2.3). Catalysed by 3-hydroxyacyl-CoA dehydrogenase / enoyl-CoA hydratase / 3-hydroxybutyryl-CoA epimerase: fadJ; 3-hydroxyacyl-CoA dehydrogenase / enoyl-CoA hydratase / 3-hydroxybutyryl-CoA epimerase / enoyl-CoA isomerase: fadB.
- (R)-3-Hydroxybutanoyl-CoA <=> Acetoacetyl-CoA. (R)-3-Hydroxybutanoyl-CoA + NADP+ <=> Acetoacetyl-CoA + NADPH + H+ (R01977, EC 1.1.1.36). Catalysed by acetoacetyl-CoA reductase: D1115_20280.
- (R)-3-Hydroxybutanoyl-CoA <=> Poly-beta-hydroxybutyrate. n (R)-3-Hydroxybutanoyl-CoA <=> Poly-beta-hydroxybutyrate + n CoA (R04254, EC 2.3.1.304). Catalysed by poly[(R)-3-hydroxyalkanoate] polymerase subunit PhaC: phaC (D1115_20265).
- Glutaconyl-1-CoA => Crotonoyl-CoA. Glutaconyl-1-CoA <=> Crotonoyl-CoA + CO2 (R03028, EC 1.3.8.6, 7.2.4.5). Catalysed by carboxybiotin decarboxylase: D1115_02935.

Other genes on the map:
- D1115_22670: ketoacid CoA transferase [K28229; EC 4.1.-.-]
